phospholipid desaturation

Organism: Oryza nivara
Source: OnivaraCyc enzyme list, placed on PMN pathways by enzyme name (computationally predicted pathway/genome database)

Identifier: PWY-762
Synonyms: fatty acid desaturation; polyunsaturated phospholipid biosynthesis
Pathway class: Phospholipid Biosynthesis
Evidence in the reference record: experimental
References: PMID 10677432

Summary (from the reference record of this pathway):
Fatty acids constitute a major component of plant membranes in the form of glycerolipids, mainly phosphoglycerolipids and glycosylglycerolipids. The majority of them have C16 or C18 carbon chains and are attached to the sn-1 and sn-2 positions of the glycerol backbone. In Arabidopsis, the major fatty acids are C16:0, C16:1, C16:2, C16:3, C18:1, C18:2, and C18:3. Unsaturated fatty acids are significant to membrane functions such as photosynthesis and cold tolerance. C16:3 and C18:3 together make up more than 90% of the fatty acid content of monogalactosyldiacylglycerol (MGDG), a major glycosylglycerolipid of leaf chloroplast membranes. C18:1 is desaturated from C18:0 in the form of stearoyl-ACP (oleate biosynthesis I (plants)) and is subsequently incorporated into glycerolipids. The rest of the unsaturated fatty acids, C16:1, C16:2, C16:3, C18:2 and C18:3, on the other hand, are desaturated from C16:0 or C18:1 after C16:0 and C18:1 are incorporated into glycerolipids. These latter desaturation processes are catalyzed by membrane-bound fatty acid desaturases, and occur in chloroplasts and ER. Fatty acid desaturation is best studied in Arabidopsis using desaturase mutants. The desaturation of phosphatidylglycerol occurs in the chloroplast, and the desaturation of phosphatidylcholine occurs in the ER. Note that desaturation occurs on both sn-1 and sn-2 acyl chains, and that the order of the desaturation steps on one chain versus the other is not known. Here, all the possible steps are presented.

Steps:
1. 1-oleoyl-2-oleoyl-phosphatidylcholine + dioxygen + 2 ferrocytochrome b5 + 2 H+ => 1-linoleoyl-2-oleoyl-phosphatidylcholine + 2 H2O + 2 ferricytochrome b5 (EC 1.14.19.22; RXN-8320)
   no enzyme is linked to this step in the database
2. 1-linoleoyl-2-oleoyl-phosphatidylcholine + dioxygen + 2 ferrocytochrome b5 + 2 H+ => 1-α-linolenoyl-2-oleoyl-phosphatidylcholine + 2 H2O + 2 ferricytochrome b5 (EC 1.14.19.25; RXN-8321)
   no enzyme is linked to this step in the database
3. 1-α-linolenoyl-2-oleoyl-phosphatidylcholine + dioxygen + 2 ferrocytochrome b5 + 2 H+ => 1-α-linolenoyl-2-linoleoyl-phosphatidylcholine + 2 H2O + 2 ferricytochrome b5 (EC 1.14.19.22; RXN-8330)
   no enzyme is linked to this step in the database
4. 1-oleoyl-2-oleoyl-phosphatidylcholine + dioxygen + 2 ferrocytochrome b5 + 2 H+ => 1-oleoyl-2-linoleoyl-phosphatidylcholine + 2 H2O + 2 ferricytochrome b5 (EC 1.14.19.22; RXN-8327)
   no enzyme is linked to this step in the database
5. 1-oleoyl-2-linoleoyl-phosphatidylcholine + dioxygen + 2 ferrocytochrome b5 + 2 H+ => 1-linoleoyl-2-linoleoyl-phosphatidylcholine + 2 H2O + 2 ferricytochrome b5 (EC 1.14.19.22; RXN-8322)
   no enzyme is linked to this step in the database
6. 1-linoleoyl-2-linoleoyl-phosphatidylcholine + dioxygen + 2 ferrocytochrome b5 + 2 H+ => 1-α-linolenoyl-2-linoleoyl-phosphatidylcholine + 2 H2O + 2 ferricytochrome b5 (EC 1.14.19.25; RXN-8323)
   no enzyme is linked to this step in the database
7. 1-α-linolenoyl-2-linoleoyl-phosphatidylcholine + dioxygen + 2 ferrocytochrome b5 + 2 H+ => 1-α-linolenoyl-2-α-linolenoyl-phosphatidylcholine + 2 H2O + 2 ferricytochrome b5 (EC 1.14.19.25; RXN-8331)
   no enzyme is linked to this step in the database
   follows step 3
8. 1-oleoyl-2-linoleoyl-phosphatidylcholine + dioxygen + 2 ferrocytochrome b5 + 2 H+ => 1-oleoyl-2-α-linolenoyl-phosphatidylcholine + 2 H2O + 2 ferricytochrome b5 (EC 1.14.19.25; RXN-8326)
   no enzyme is linked to this step in the database
   follows step 4
9. 1-oleoyl-2-α-linolenoyl-phosphatidylcholine + dioxygen + 2 ferrocytochrome b5 + 2 H+ => 1-linoleoyl-2-α-linolenoyl-phosphatidylcholine + 2 H2O + 2 ferricytochrome b5 (EC 1.14.19.22; RXN-8324)
   no enzyme is linked to this step in the database
10. 1-linoleoyl-2-oleoyl-phosphatidylcholine + dioxygen + 2 ferrocytochrome b5 + 2 H+ => 1-linoleoyl-2-linoleoyl-phosphatidylcholine + 2 H2O + 2 ferricytochrome b5 (EC 1.14.19.22; RXN-8328)
   no enzyme is linked to this step in the database
   follows step 1
11. 1-linoleoyl-2-linoleoyl-phosphatidylcholine + dioxygen + 2 ferrocytochrome b5 + 2 H+ => 1-linoleoyl-2-α-linolenoyl-phosphatidylcholine + 2 H2O + 2 ferricytochrome b5 (EC 1.14.19.25; RXN-8329)
   no enzyme is linked to this step in the database
   follows step 5
12. 1-linoleoyl-2-α-linolenoyl-phosphatidylcholine + dioxygen + 2 ferrocytochrome b5 + 2 H+ => 1-α-linolenoyl-2-α-linolenoyl-phosphatidylcholine + 2 H2O + 2 ferricytochrome b5 (EC 1.14.19.25; RXN-8325)
   no enzyme is linked to this step in the database
   follows step 9
13. 1-oleoyl-2-palmitoyl-phosphatidylglycerol + dioxygen + 2 reduced ferredoxin [iron-sulfur] cluster + 2 H+ => 1-linoleoyl-2-palmitoyl-phosphatidylglycerol + 2 H2O + 2 oxidized ferredoxin [iron-sulfur] cluster (EC 1.14.19.23; RXN-8316)
   enzyme: 1-18:1-2-16:0-phosphatidylglycerol desaturase, encoded by ONIVA08G05050
14. 1-linoleoyl-2-palmitoyl-phosphatidylglycerol + dioxygen + 2 reduced ferredoxin [iron-sulfur] cluster + 2 H+ => 1-α-linolenoyl-2-palmitoyl-phosphatidylglycerol + 2 H2O + 2 oxidized ferredoxin [iron-sulfur] cluster (EC 1.14.19.35; RXN-8317)
   enzyme: 1-18:2-2-16:0-phosphatidylglycerol desaturase, encoded by ONIVA08G05050
15. 1-α-linolenoyl-2-palmitoyl-phosphatidylglycerol + dioxygen + 2 reduced ferredoxin [iron-sulfur] cluster + 2 H+ => 1-α-linolenoyl-2-(3E)-hexadecenoyl-phosphatidylglycerol + 2 H2O + 2 oxidized ferredoxin [iron-sulfur] cluster (EC 1.14.19.43; RXN-8319)
   enzyme: 1-18:3-2-16:0-phosphatidylglycerol desaturase, encoded by ONIVA08G05050
16. 1-oleoyl-2-palmitoyl-phosphatidylglycerol + dioxygen + 2 reduced ferredoxin [iron-sulfur] cluster + 2 H+ => 1-oleoyl-2-(3E)-hexadecenoyl-phosphatidylglycerol + 2 H2O + 2 oxidized ferredoxin [iron-sulfur] cluster (EC 1.14.19.43; RXN-1725)
   enzyme: 1-18:1-2-16:0-phosphatidylglycerol desaturase, encoded by ONIVA08G05050
17. 1-oleoyl-2-(3E)-hexadecenoyl-phosphatidylglycerol + dioxygen + 2 reduced ferredoxin [iron-sulfur] cluster + 2 H+ => 1-linoleoyl-2-(3E)-hexadecenoyl-phosphatidylglycerol + 2 H2O + 2 oxidized ferredoxin [iron-sulfur] cluster (EC 1.14.19.23; RXN-1726)
   no enzyme is linked to this step in the database
18. 1-linoleoyl-2-palmitoyl-phosphatidylglycerol + dioxygen + 2 reduced ferredoxin [iron-sulfur] cluster + 2 H+ => 1-linoleoyl-2-(3E)-hexadecenoyl-phosphatidylglycerol + 2 H2O + 2 oxidized ferredoxin [iron-sulfur] cluster (EC 1.14.19.43; RXN-8318)
   enzyme: 1-18:2-2-16:0-phosphatidylglycerol desaturase, encoded by ONIVA08G05050
   follows step 13
19. 1-linoleoyl-2-(3E)-hexadecenoyl-phosphatidylglycerol + dioxygen + 2 reduced ferredoxin [iron-sulfur] cluster + 2 H+ => 1-α-linolenoyl-2-(3E)-hexadecenoyl-phosphatidylglycerol + 2 H2O + 2 oxidized ferredoxin [iron-sulfur] cluster (EC 1.14.19.35; RXN-1727)
   no enzyme is linked to this step in the database
   follows step 17
20. 1-palmitoyl-2-oleoyl-phosphatidylcholine + dioxygen + 2 ferrocytochrome b5 + 2 H+ => 1-palmitoyl-2-linoleoyl-phosphatidylcholine + 2 H2O + 2 ferricytochrome b5 (EC 1.14.19.22; RXN-8360)
   no enzyme is linked to this step in the database
21. 1-palmitoyl-2-linoleoyl-phosphatidylcholine + dioxygen + 2 ferrocytochrome b5 + 2 H+ => 1-palmitoyl-2-α-linolenoyl-phosphatidylcholine + 2 H2O + 2 ferricytochrome b5 (EC 1.14.19.25; RXN-8361)
   no enzyme is linked to this step in the database

Genes (1): ONIVA08G05050
